Protein modification > phosphorylation > protein serine/threonine phosphatase superfamily > PPP Fe-Zn-dependent phosphatase families > PP2A-class  phosphatase complexes > regulatory component B
Trochodendron aralioides, MapMan bin assignment (PLAZA 5.0)

Identifier: 18.4.25.1.2.2
Parent bin: Protein modification > phosphorylation > protein serine/threonine phosphatase superfamily > PPP Fe-Zn-dependent phosphatase families > PP2A-class  phosphatase complexes

Genes assigned to this bin (7):
- TAR245G0005
- TAR636G0841
- TAR622G0336
- TAR626G0821
- TAR383G0963
- TAR624G0405
- TAR381G0130
